D-alanine biosynthesis in Bifidobacterium biavatii DSM 23969

Class: Amino-acid biosynthesis. Proteins placed by automatic annotation (unreviewed entries).

Sub-pathway: D-alanine from L-alanine
Step 1 of 1: alanine racemase (EC 5.1.1.1). Genes: BBIA_0908 (A0A087A134)
  L-alanine = D-alanine [RHEA:20249]
